RNA processing > RNA modification > mRNA methylation > N6-methylated AMP degradation
Trochodendron aralioides, MapMan bin assignment (PLAZA 5.0)

Identifier: 16.5.8.4
Parent bin: RNA processing > RNA modification > mRNA methylation
Child terms with annotated genes: RNA processing > RNA modification > mRNA methylation > N6-methylated AMP degradation > N6-methylated-AMP deaminase (MAPDA/ADAL) (1)

RNA processing > RNA modification > mRNA methylation > N6-methylated AMP degradation > N6-methylated-AMP deaminase (MAPDA/ADAL) (1):
TAR627G1089
